Valine, leucine and isoleucine degradation in Medicago truncatula
Subsystem of Path2Models BMID000000140520, a genome-scale metabolic model of Medicago truncatula. It holds 25 reactions and 38 genes.
The model assigns no subsystems; reactions are grouped by the KEGG pathway of their KEGG reaction, so a group may be only a fragment of its pathway. Arrows are two-way because the pipeline did not curate directions.

reaction | equation | compartment | EC | gene rule | PMID
MNXR60444_i: R07600 | H(+) + [Dihydrolipoyllysine-residue (2-methylpropanoyl)transferase] S-(2-methylpropanoyl)dihydrolipoyllysine + Thiamine diphosphate <=> 2-Methyl-1-hydroxypropyl-TPP + Enzyme N6-(lipoyl)lysine | intracellular | 1.2.4.4 | MTR_3g096390 or MTR_4g021470 | -
MNXR60443_i: R07599 | 2 H(+) + 3-methyl-2-oxobutanoate + Thiamine diphosphate <=> CO(2) + 2-Methyl-1-hydroxypropyl-TPP | intracellular | 1.2.4.4 | MTR_3g096390 or MTR_4g021470 | -
MNXR60447_i: R07603 | 2 H(+) + (S)-3-methyl-2-oxovalerate + Thiamine diphosphate <=> CO(2) + 2-Methyl-1-hydroxybutyl-TPP | intracellular | 1.2.4.4 | MTR_3g096390 or MTR_4g021470 or MTR_2g034580 or MTR_4g121880 | -
MNXR60448_i: R07604 | H(+) + [Dihydrolipoyllysine-residue (2-methylpropanoyl)transferase] S-(2-methylbutanoyl)dihydrolipoyllysine + Thiamine diphosphate <=> 2-Methyl-1-hydroxybutyl-TPP + Enzyme N6-(lipoyl)lysine | intracellular | 1.2.4.4 | MTR_3g096390 or MTR_4g021470 or MTR_2g034580 or MTR_4g121880 | -
MNXR60456_i: enzyme N6-(dihydrolipoyl)lysine:NAD+ oxidoreductase | H(+) + NADH(2-) + Enzyme N6-(lipoyl)lysine <=> dihydrolipoylprotein + NAD(+) | intracellular | 1.8.1.4 | MTR_2g034580 or MTR_4g121880 or MTR_2g006820 or MTR_5g093300 or MTR_7g023770 or MTR_3g096390 or MTR_4g021470 or MTR_2g015560 or MTR_3g076630 or MTR_4g017200 or MTR_5g036600 or MTR_7g005380 or MTR_7g069540 or MTR_8g018770 or MTR_8g062670 | -
MNXR59455_i: (S)-2-methylbutanoyl-CoA:enzyme N6-(dihydrolipoyl)lysine S-(2-methylbutanoyl)transferase | dihydrolipoylprotein + 2-methylbutanoyl-CoA <=> CoA + [Dihydrolipoyllysine-residue (2-methylpropanoyl)transferase] S-(2-methylbutanoyl)dihydrolipoyllysine | intracellular | 2.3.1.168 | MTR_2g034580 or MTR_3g096390 or MTR_4g021470 or MTR_4g121880 | -
MNXR15472_i: (S)-Methylmalonate semialdehyde:NAD+ oxidoreductase | H2O + NAD(+) + (S)-methylmalonate semialdehyde <=> 2 H(+) + NADH(2-) + methylmalonate(2-) | intracellular | 1.2.1.3 | MTR_2g042330 or MTR_2g097950 or MTR_3g088150 or MTR_4g107040 or MTR_8g076480 or MTR_8g094600 | -
MNXR3609_i: (S)-Methylmalonate semialdehyde:NAD+ oxidoreductase (CoA-propanoylating) | CoA + NAD(+) + (S)-methylmalonate semialdehyde <=> NADH(2-) + CO(2) + propionyl-CoA(4-) | intracellular | 1.2.1.27 | MTR_2g009750 | -
MNXR60445_i: R07601 | 2 H(+) + 4-methyl-2-oxopentanoate + Thiamine diphosphate <=> CO(2) + 3-Methyl-1-hydroxybutyl-TPP | intracellular | 1.2.4.4 | MTR_3g096390 or MTR_4g021470 | -
MNXR60446_i: R07602 | H(+) + [Dihydrolipoyllysine-residue (2-methylpropanoyl)transferase] S-(3-methylbutanoyl)dihydrolipoyllysine + Thiamine diphosphate <=> 3-Methyl-1-hydroxybutyl-TPP + Enzyme N6-(lipoyl)lysine | intracellular | 1.2.4.4 | MTR_3g096390 or MTR_4g021470 | -
MNXR2960_i: 3-Hydroxy-2-methylpropanoate:NAD+ oxidoreductase | 3-hydroxy-2-isobutyrate + NAD(+) <=> H(+) + NADH(2-) + (S)-methylmalonate semialdehyde | intracellular | 1.1.1.31, 1.1.1.35 | MTR_2g030400 | -
MNXR5732_i: L-leucine:NAD+ oxidoreductase (deaminating) | H(+) + NADH(2-) + NH4(+) + 4-methyl-2-oxopentanoate <=> L-leucine zwitterion + H2O + NAD(+) | intracellular | 1.4.1.9 | MTR_4g092580 or MTR_4g092590 or MTR_5g014960 | -
MNXR31792_i: L-Leucine:2-oxoglutarate aminotransferase | 4-methyl-2-oxopentanoate + L-glutamate <=> L-leucine zwitterion + 2-oxoglutarate | intracellular | 2.6.1.42, 2.6.1.6, 2.6.1.67 | MTR_4g092580 or MTR_4g092590 or MTR_5g014960 | -
MNXR32586_i: L-Valine:2-oxoglutarate aminotransferase | 3-methyl-2-oxobutanoate + L-glutamate <=> L-valine zwitterion + 2-oxoglutarate | intracellular | 2.6.1.42, 2.6.1.6 | MTR_4g092580 or MTR_4g092590 or MTR_5g014960 | -
MNXR31743_i: L-Isoleucine:2-oxoglutarate aminotransferase | 2-oxoglutarate + L-isoleucine zwitterion <=> (S)-3-methyl-2-oxovalerate + L-glutamate | intracellular | 2.6.1.42, 2.6.1.67 | MTR_4g092580 or MTR_4g092590 or MTR_5g014960 | -
MNXR5949_i: L-Isoleucine:oxygen oxidoreductase (deaminating) | H2O + L-isoleucine zwitterion + dioxygen <=> NH4(+) + hydrogen peroxide + (S)-3-methyl-2-oxovalerate | intracellular | 1.4.3.2 | MTR_4g092580 or MTR_4g092590 or MTR_5g014960 | -
MNXR14818_i: L-Valine:NAD+ oxidoreductase(deaminating) | H(+) + NADH(2-) + NH4(+) + 3-methyl-2-oxobutanoate <=> L-valine zwitterion + H2O + NAD(+) | intracellular | 1.4.1.23, 1.4.1.9 | MTR_4g092580 or MTR_4g092590 or MTR_5g014960 | -
MNXR342_i: acetyl-CoA:propanoyl-CoA 2-C-acetyltransferase | CoA + 2-methylacetoacetyl-CoA(4-) <=> acetyl-CoA(4-) + propionyl-CoA(4-) | intracellular | 2.3.1.16, 2.3.1.9 | MTR_4g022430 | -
MNXR341_i: Acetyl-CoA:acetyl-CoA C-acetyltransferase | CoA + acetoacetyl-CoA(4-) <=> 2 acetyl-CoA(4-) | intracellular | 2.3.1.16, 2.3.1.9 | MTR_091s0012 or MTR_5g098310 | -
MNXR2982_i: acetyl-CoA:acetoacetyl-CoA C-acetyltransferase (thioester-hydrolysing, carboxymethyl-forming) | H(+) + CoA + (3S)-3-hydroxy-3-methylglutaryl-CoA(5-) <=> acetoacetyl-CoA(4-) + H2O + acetyl-CoA(4-) | intracellular | 2.3.3.10, 4.1.3.5 | MTR_5g011040 or MTR_6g089570 | -
MNXR2984_i: (S)-3-hydroxy-3-methylglutaryl-CoA acetoacetate-lyase (acetyl-CoA-forming) | acetoacetate + acetyl-CoA(4-) <=> (3S)-3-hydroxy-3-methylglutaryl-CoA(5-) | intracellular | 4.1.3.4 | MTR_3g041700 | -
MNXR31881_i: (S)-3-Hydroxy-3-methylglutaryl-CoA hydro-lyase (trans-3-methylglutaconyl-CoA-forming) | H2O + 3-methylglutaconyl-CoA <=> (3S)-3-hydroxy-3-methylglutaryl-CoA(5-) | intracellular | 4.2.1.18 | MTR_4g100350 | -
MNXR35990_i: 3-Methylcrotonoyl-CoA:carbon-dioxide ligase (ADP-forming) | H(+) + ADP + phosphate + 3-methylglutaconyl-CoA <=> ATP + 3-methylbut-2-enoyl-CoA + bicarbonate | intracellular | 6.4.1.4 | MTR_1g071610 or MTR_4g085890 | -
MNXR54968_i: 3-methylbutanoyl-CoA:(acceptor) 2,3-oxidoreductase | H(+) + isovaleryl-CoA + FAD <=> H(+) + FADH2 + 3-methylbut-2-enoyl-CoA | intracellular | 1.3.8.4, 1.3.8.7, 1.3.99.10, 1.3.99.3 | MTR_4g060480 | -
MNXR32754_i: (S)-3-Hydroxyisobutyryl-CoA hydrolase | H2O + (S)-3-hydroxyisobutyryl-CoA <=> H(+) + CoA + 3-hydroxy-2-isobutyrate | intracellular | 3.1.2.4 | MTR_1g014040 or MTR_8g005990 | -